MapMan bin: Secondary metabolism > terpenoids > mevalonate pathway > isopentenyl diphosphate isomerase
Species: Aquilegia oxysepala
Database: MapMan bin assignment (PLAZA 5.0)
Identifier: 9.1.1.7
Parent bin: Secondary metabolism > terpenoids > mevalonate pathway

Genes assigned to this bin (1):
- Aqoxy2G04026
